# RNA processing > pre-mRNA splicing > spliceosome-associated non-snRNP MOS4-associated complex (MAC) > associated components > component Bud13

Organism: Oryza sativa Kitaake
Source: MapMan bin assignment (PLAZA 5.0)

Genes assigned to this bin (1):
- OsKitaake08g053000

Identifier: 16.2.5.2.10
Parent bin: RNA processing > pre-mRNA splicing > spliceosome-associated non-snRNP MOS4-associated complex (MAC) > associated components
